Glyoxylate cycle in Saccharopolyspora flava

Class: Carbohydrate metabolism. Proteins placed by automatic annotation (unreviewed entries).

Sub-pathway: (S)-malate from isocitrate
Step 2 of 2: malate synthase (EC 2.3.3.9). Genes: SAMN05660874_01084 (A0A1I6PT97)
  glyoxylate + acetyl-CoA + H2O = (S)-malate + CoA + H(+) [RHEA:18181]
